Organism: Flavobacterium kingsejongi. Proteins placed by automatic annotation (unreviewed entries).

Sub-pathway: glycine from L-serine
Step 1 of 1: glycine hydroxymethyltransferase (EC 2.1.2.1). Genes: glyA (FK004_15250, A0A2S1LS39)
  (6R)-5,10-methylene-5,6,7,8-tetrahydrofolate + glycine + H2O = (6S)-5,6,7,8-tetrahydrofolate + L-serine [RHEA:15481]

Pathway: glycine biosynthesis (amino-acid biosynthesis) in Flavobacterium kingsejongi.
